XMP biosynthesis via de novo pathway in Streptomyces sedi

Class: Purine metabolism. Proteins placed by automatic annotation (unreviewed entries).

Sub-pathway: XMP from IMP
Step 1 of 1: IMP dehydrogenase (EC 1.1.1.205). Genes: guaB (FH715_16035, A0A5C4V062)
  IMP + NAD(+) + H2O = XMP + NADH + H(+) [RHEA:11708]
